A KEGG organism pathway
Organism: Priestia megaterium QM B1551 (Prokaryotes > Bacteria > Bacilli > Priestia)
Genes are placed on KEGG's reference pathway by orthology. The organism may not use every step.

[Genes]
  rpoB (BMQ_0128): DNA-directed RNA polymerase, beta subunit [K03043; EC 2.7.7.6]
  rpoC (BMQ_0129): DNA-directed RNA polymerase, beta' subunit [K03046; EC 2.7.7.6]
  rpoA (BMQ_0164): DNA-directed RNA polymerase, alpha subunit [K03040; EC 2.7.7.6]
  rpoZ (BMQ_4243): DNA-directed RNA polymerase, omega subunit [K03060; EC 2.7.7.6]
  rpoE (BMQ_5179): DNA-directed RNA polymerase, delta subunit [K03048]

Name of this pathway: RNA polymerase - Priestia megaterium QM B1551
KEGG pathway bmq03020
Class: Genetic Information Processing > Transcription
